# Glutathione metabolism - Streptomyces castrisilvae
KEGG pathway scat00480
Organism: Streptomyces castrisilvae (Prokaryotes > Bacteria > Actinomycetota > Streptomyces)
Projected from a reference pathway through KEGG orthologs, so not all of it need apply to this organism.
Only part of this genome's gene assignments is listed here.
Class: Metabolism > Metabolism of other amino acids

## Reactions
  L-Glutamate => gamma-L-Glutamyl-L-cysteine. ATP + L-Glutamate + L-Cysteine <=> ADP + Orthophosphate + gamma-L-Glutamyl-L-cysteine (R00894, EC 6.3.2.2). Catalysed by glutamate---cysteine ligase: egtA (P8A18_31690).
  Glutathione => Cys-Gly + L-Glutamate. Glutathione + H2O <=> Cys-Gly + L-Glutamate (R00494, EC 3.4.19.13). Catalysed by gamma-glutamyltranspeptidase / glutathione hydrolase: ggt (P8A18_29290).
  Cys-Gly => Glycine + L-Cysteine. Cys-Gly + H2O <=> L-Cysteine + Glycine (R00899, EC 3.4.11.2). Catalysed by aminopeptidase N: pepN (P8A18_07125), pepN (P8A18_10240), pepN (P8A18_10260).
  Glutathione + L-Amino acid => (5-L-Glutamyl)-L-amino acid + Cys-Gly. Glutathione + L-Amino acid <=> Cys-Gly + (5-L-Glutamyl)-L-amino acid (R01262, EC 2.3.2.2). Catalysed by gamma-glutamyltranspeptidase / glutathione hydrolase: ggt.
  R-S-Glutathione => R-S-Cysteinylglycine + L-Glutamate. R-S-Glutathione + H2O <=> R-S-Cysteinylglycine + L-Glutamate (R03916, EC 2.3.2.2). Catalysed by gamma-glutamyltranspeptidase / glutathione hydrolase: ggt.
  R-S-Cysteinylglycine => S-Substituted L-cysteine + Glycine. R-S-Cysteinylglycine + H2O <=> S-Substituted L-cysteine + Glycine (R04951, EC 3.4.11.2). Catalysed by aminopeptidase N: pepN.
  NADP+ => NADPH. 6-Phospho-D-gluconate + NADP+ <=> D-Ribulose 5-phosphate + CO2 + NADPH + H+ (R01528, EC 1.1.1.44). Catalysed by 6-phosphogluconate dehydrogenase: gnd (P8A18_16440), gndA (P8A18_31320).
  NADP+ => NADPH. beta-D-Glucose 6-phosphate + NADP+ <=> D-Glucono-1,5-lactone 6-phosphate + NADPH + H+ (R02736, EC 1.1.1.363, 1.1.1.49). Catalysed by glucose-6-phosphate 1-dehydrogenase: zwf (P8A18_06750), zwf (P8A18_20995).
